Amino sugar and nucleotide sugar metabolism in Nitrosomonas sp. Is79A3
Subsystem of KBase model GCF_000219585.1, a genome-scale metabolic model of Nitrosomonas sp. Is79A3. It holds 6 reactions and 5 genes.
The model file names no subsystems; reactions are grouped by the subsystem or pathway that their identifiers have in BiGG, VMH, KEGG or MetaCyc, so a group may be only a fragment of its pathway.

- NADP + UDP-MurNAc <-> NADPH + H+ + UDP-N-acetylglucosamine enolpyruvate in the cytosol. UDP-N-acetylmuramate:NADP+ oxidoreductase (EC 1.1.1.158, 1.3.1.98), encoded by NIT79A3_RS17480. KEGG R03192.
- UDP-N-acetylglucosamine + Phosphoenolpyruvate <-> Phosphate + UDP-N-acetylglucosamine enolpyruvate in the cytosol. Phosphoenolpyruvate:UDP-N-acetyl-D-glucosamine 1-carboxyvinyl-transferase (EC 2.5.1.7), encoded by NIT79A3_RS10315. KEGG R00660.
- Acetyl-CoA + D-Glucosamine1-phosphate -> CoA + H+ + N-Acetyl-D-glucosamine1-phosphate in the cytosol. Acetyl-CoA:D-glucosamine-1-phosphate N-acetyltransferase (EC 2.3.1.157), encoded by NIT79A3_RS01840. KEGG R05332.
- UTP + N-Acetyl-D-glucosamine1-phosphate <-> PPi + UDP-N-acetylglucosamine in the cytosol. UTP:N-acetyl-alpha-D-glucosamine-1-phosphate uridylyltransferase (EC 2.7.7.23), encoded by NIT79A3_RS01840. KEGG R00416.
- UDP-N-acetylglucosamine <-> UDP-N-acetyl-D-galactosamine in the cytosol. UDP-N-acetyl-D-glucosamine 4-epimerase (EC 5.1.3.2, 5.1.3.7), encoded by NIT79A3_RS08755. KEGG R00418.
- D-Glucosamine1-phosphate <-> D-Glucosamine phosphate in the cytosol. D-Glucosamine 1-phosphate 1,6-phosphomutase (EC 5.4.2.10), encoded by NIT79A3_RS03040. KEGG R02060.

Genes: NIT79A3_RS08755, NIT79A3_RS17480, NIT79A3_RS10315, NIT79A3_RS01840, NIT79A3_RS03040